Nucleotide excision repair - Malassezia japonica
KEGG pathway mjp03420
Organism: Malassezia japonica (Eukaryotes > Fungi > Basidiomycetes > Malasseziomycetes)
Derived from the reference map by orthology, which does not show that the pathway is active here.
Only part of this genome's gene assignments is listed here.
Class: Genetic Information Processing > Replication and repair

Genes
POL2 (85226826): DNA polymerase epsilon subunit 1 [K02324; EC 2.7.7.7]
POL3 (85225568): DNA polymerase delta subunit 1 [K02327; EC 2.7.7.7]
RPO26 (85224371): DNA-directed RNA polymerases I, II, and III subunit RPABC2 [K03014]
POL30 (85226340): proliferating cell nuclear antigen [K04802]
rfc1 (85225664): replication factor C subunit 1 [K10754]
RFC2 (85224302): replication factor C subunit 2/4 [K10755]
RFC5 (85227203): replication factor C subunit 3/5 [K10756]
RFC3 (85227287): replication factor C subunit 3/5 [K10756]
RAD23 (85226057): UV excision repair protein RAD23 [K10839]
